Organism: Physcomitrium patens
Source: MapMan bin assignment (MapMan 3, cosmoss V1.6)

Homoserine (14):
Pp1s169_77V6.1, Pp1s169_130V6.1, Pp1s194_198V6.1, Pp1s286_35V6.2, Pp1s263_36V6.1, Pp1s169_130V6.3, Pp1s4335_1V6.1, Pp1s286_35V6.1, Pp1s113_110V6.1, Pp1s169_130V6.2, Pp1s263_81V6.1, Pp1s162_64V6.1, Pp1s88_58V6.1, Pp1s88_62V6.1

MapMan bin: amino acid metabolism > synthesis > aspartate family > misc
Identifier: 13.1.3.6
Parent bin: amino acid metabolism > synthesis > aspartate family
Child terms with annotated genes: amino acid metabolism > synthesis > aspartate family > misc > homoserine (14)
